MapMan bin: Secondary metabolism > terpenoids > isoprenyl diphosphate biosynthesis > geranyl diphosphate synthase complex > regulatory subunit SSU/IDS12
Species: Punica granatum
Database: MapMan bin assignment (PLAZA 5.0)
Identifier: 9.1.3.1.2
Parent bin: Secondary metabolism > terpenoids > isoprenyl diphosphate biosynthesis > geranyl diphosphate synthase complex

Genes assigned to this bin (1):
- PGR042G1234
